Protoheme biosynthesis in Candidatus Endolissoclinum faulkneri L2

Class: Porphyrin-containing compound metabolism. Proteins placed by automatic annotation (unreviewed entries).

Sub-pathway: protoheme from protoporphyrin-IX
Step 1 of 1: protoporphyrin ferrochelatase (EC 4.98.1.1); coproporphyrin ferrochelatase (EC 4.99.1.9). Genes: hemH (A1OE_24, K7YNP0)
  heme b + 2 H(+) = protoporphyrin IX + Fe(2+) [RHEA:22584]
  Fe-coproporphyrin III + 2 H(+) = coproporphyrin III + Fe(2+) [RHEA:49572]
